Pathway: ATP-dependent chromatin remodeling - Osmerus eperlanus (European smelt)
KEGG pathway oep03082
Organism: Osmerus eperlanus (European smelt) (Eukaryotes > Animals > Fishes > other Teleostei)
Projected from a reference pathway through KEGG orthologs, so not all of it need apply to this organism.
Class: Genetic Information Processing > Chromosome

Genes:
- pole3 (134034019): DNA polymerase epsilon subunit 3 [K02326; EC 2.7.7.7]
- ruvbl1 (134023278): RuvB-like protein 1 [K04499; EC 5.6.2.4]
- uchl5 (134013036): ubiquitin carboxyl-terminal hydrolase L5 [K05610; EC 3.4.19.12]
- actb1 (134009075): actin beta/gamma 1 [K05692]
- actb2 (134039567): actin beta/gamma 1 [K05692]
- 134025131: histone deacetylase 2 [K06067; EC 3.5.1.98]
- trrap (134031666): (RefSeq) LOW QUALITY PROTEIN: transformation\/transcription domain-associated protein [K08874]
- yy1b (134025005): (RefSeq) transcriptional repressor protein YY1b isoform X1 [K09201]
- yy1a (134027149): (RefSeq) transcriptional repressor protein YY1a [K09201]
- rbbp4 (134006691): histone-binding protein RBBP4 [K10752]
- rbbp7 (134007255): histone-binding protein RBBP4 [K10752]
- 134008706: histone H2A-like [K11251]
- 134021861: histone H2A [K11251]
- 134024859: histone H2A-like [K11251]
- kat5b (134039361): (RefSeq) histone acetyltransferase KAT5b [K11304; EC 2.3.1.48]
- ep400 (134014969): E1A-binding protein p400 [K11320; EC 5.6.2.-]
- brd8a (134013996): bromodomain-containing protein 8 [K11321]
- brd8b (134032084): bromodomain-containing protein 8 [K11321]
- 134036192: enhancer of polycomb homolog 1-like isoform X1 [K11322]
- dmap1 (134013021): DNA methyltransferase 1-associated protein 1 [K11324]
- ruvbl2 (134040128): RuvB-like protein 2 [K11338; EC 5.6.2.3]
- morf4l1 (134020570): mortality factor 4-like protein 1 [K11339]
- 134028018: mortality factor 4-like protein 1 [K11339]
- actl6a (134011055): actin-like protein 6A [K11340]
- yeats4 (134037862): YEATS domain-containing protein 4 [K11341]
- mrgbp (134018605): MRG-binding protein [K11343]
- meaf6 (134006716): chromatin modification-related protein EAF6 [K11344]
- mbd2 (134038734): methyl-CpG-binding domain protein 2 [K11590]
- smarca2 (134011749): SWI/SNF-related matrix-associated actin-dependent regulator of chromatin subfamily A member 2/4 [K11647; EC 5.6.2.-]
- smarca4a (134015658): SWI/SNF-related matrix-associated actin-dependent regulator of chromatin subfamily A member 2/4 [K11647; EC 5.6.2.-]
- smarcb1a (134015072): SWI/SNF-related matrix-associated actin-dependent regulator of chromatin subfamily B member 1 [K11648]
- smarcb1b (134038896): SWI/SNF-related matrix-associated actin-dependent regulator of chromatin subfamily B member 1 [K11648]
- smarcc1b (134006673): SWI/SNF-related matrix-associated actin-dependent regulator of chromatin subfamily C [K11649]
- smarcc1a (134023410): SWI/SNF-related matrix-associated actin-dependent regulator of chromatin subfamily C [K11649]
- smarcc2 (134023574): SWI/SNF-related matrix-associated actin-dependent regulator of chromatin subfamily C [K11649]
- smarcd1 (134027400): SWI/SNF-related matrix-associated actin-dependent regulator of chromatin subfamily D [K11650]
- smarcd2 (134031493): SWI/SNF-related matrix-associated actin-dependent regulator of chromatin subfamily D [K11650]
- smarcd3b (134034713): SWI/SNF-related matrix-associated actin-dependent regulator of chromatin subfamily D [K11650]
- smarcd3a (134036298): SWI/SNF-related matrix-associated actin-dependent regulator of chromatin subfamily D [K11650]
- smarce1 (134008009): (RefSeq) SWI\/SNF-related matrix-associated actin-dependent regulator of chromatin subfamily E member 1 isoform X1 [K11651]
- 134008677: SWI\/SNF-related matrix-associated actin-dependent regulator of chromatin subfamily E member 1-like isoform X1 [K11651]
- arid1ab (134007079): (RefSeq) AT-rich interactive domain-containing protein 1A isoform X1 [K11653]
- arid1aa (134024121): (RefSeq) AT-rich interactive domain-containing protein 1A isoform X1 [K11653]
- arid1b (134024500): (RefSeq) AT-rich interactive domain-containing protein 1B isoform X1 [K11653]
- 134026656: AT-rich interactive domain-containing protein 1B-like [K11653]
- 134033785: SWI/SNF-related matrix-associated actin-dependent regulator of chromatin subfamily A member 5 [K11654; EC 5.6.2.-]
- baz1a (134027008): bromodomain adjacent to zinc finger domain protein 1A [K11655]
- chrac1 (134006780): chromatin accessibility complex protein 1 [K11656]
- rsf1b.1 (134014085): remodeling and spacing factor 1 [K11657]
- rsf1a (134028618): remodeling and spacing factor 1 [K11657]
- baz1b (134029335): bromodomain adjacent to zinc finger domain protein 1B [K11658]
- mta2 (134009647): (RefSeq) metastasis-associated protein MTA2 isoform X1 [K11660]
- mta1 (134027183): (RefSeq) metastasis-associated protein MTA1 [K11660]
- mta3 (134031355): (RefSeq) metastasis-associated protein MTA3 isoform X1 [K11660]
- srcap (134031540): helicase SRCAP/SWR1 [K11661; EC 5.6.2.-]
- actr6 (134021230): actin-related protein 6 [K11662]
- 134009713: zinc finger HIT domain-containing protein 1 [K11663]
- znhit1 (134039882): zinc finger HIT domain-containing protein 1 [K11663]
- ino80 (134025508): chromatin-remodeling ATPase INO80 [K11665; EC 5.6.2.-]
- ino80c (134024006): INO80 complex subunit C [K11667]
- ino80da (134017771): INO80 complex subunit D [K11668]
- nfrkb (134039649): nuclear factor related to kappa-B-binding protein [K11671]
- actr5 (134018364): actin-related protein 5 [K11672]
- actr8 (134018407): actin-related protein 8 [K11673]
- 134019527: actin-related protein 8 [K11673]
- mcrs1 (134024550): microspherule protein 1 [K11674]
- smarca1 (134039692): SWI/SNF-related matrix-associated actin-dependent regulator of chromatin subfamily A member 1 [K11727; EC 5.6.2.-]
- pbrm1 (134019466): protein polybromo-1 [K11757]
- pbrm1l (134026097): protein polybromo-1 [K11757]
- arid2 (134037521): (RefSeq) AT-rich interactive domain-containing protein 2 [K11765]
- baz2a (134018917): bromodomain adjacent to zinc finger domain protein 2A [K15224]
- 134018901: protein SSXT [K15623]
- ss18 (134036887): protein SSXT [K15623]
- brd9 (134024245): bromodomain-containing protein 9 [K22184]
- phf10 (134022481): BRG1-associated factor 45A [K22197]
- dpf3 (134025502): zinc finger protein neuro-d4/cer-d4 [K22198]
- 134026951: zinc finger protein neuro-d4/cer-d4 [K22198]
- dpf1 (134029527): zinc finger protein neuro-d4/cer-d4 [K22198]
- 134016679: transcriptional repressor p66-alpha-like [K23194]
- 134023082: transcriptional repressor p66-beta-like [K23194]
- gatad2b (134040878): (RefSeq) transcriptional repressor p66-beta [K23194]
- phf6 (134032728): (RefSeq) PHD finger protein 6 isoform X1 [K23310]
- bcl7ba (134013965): B-cell CLL/lymphoma 7 protein [K25605]
- bcl7bb (134028878): B-cell CLL/lymphoma 7 protein [K25605]
- bcl7a (134038513): B-cell CLL/lymphoma 7 protein [K25605]
- bicra (134028692): BRD4-interacting chromatin-remodeling complex-associated protein [K25612]
- 134020605: cat eye syndrome critical region protein 2 [K25830]
